480035.4 (emmamglass/ProbioticsAndWomensHealth): D-Arginine and D-ornithine metabolism
Organism: Nocardia wallacei
4 reactions and 9 genes.
The model file names no subsystems; reactions are grouped by the subsystem or pathway that their identifiers have in BiGG, VMH, KEGG or MetaCyc, so a group may be only a fragment of its pathway.
Identifiers like ncy:NOCYR_3347 are KEGG genes, often of other species, which seem to stand in for this genome's matching genes.

- 2,4-Diaminopentanoate + H2O + NADP ⇌ 2-Amino-4-oxopentanoate + NADPH + NH3 + H+ in the cytosol. D-Threo-2,4-Diaminopentanoate:Nadp+ Oxidoreductase(Deaminating) (EC 1.4.1.12), encoded by ncy:NOCYR_3347 or sro:Sros_4248 or mnv:MNVI_41590 or mxe:MYXE_03370 or rrt:4535765_04368 or nod:FOH10_29370 or sbh:SBI_01547 or mdu:MDUV_00200.
- H2O + NAD + 2,4-Diaminopentanoate ⇌ NADH + NH3 + H+ + 2-Amino-4-oxopentanoate in the cytosol. D-threo-2,4-diaminopentanoate:NAD+ oxidoreductase (deaminating) (EC 1.4.1.12), encoded by ncy:NOCYR_3347 or sro:Sros_4248 or mnv:MNVI_41590 or mxe:MYXE_03370 or rrt:4535765_04368 or nod:FOH10_29370 or sbh:SBI_01547 or mdu:MDUV_00200.
- D-Arginine + H2O + O2 → 2-Oxo-5-guanidinopentanoate + NH3 + H2O2 in the cytosol. D-Arginine:oxygen oxidoreductase (deaminating) (EC 1.4.3.3), encoded by nah:F5544_20745.
- D-Ornithine + H2O + O2 → 2-Oxo-5-aminovalerate + NH3 + H2O2 in the cytosol. D-Ornithine:oxygen oxidoreductase (deaminating) (EC 1.4.3.3), encoded by nah:F5544_20745.